Pathway: Purine metabolism - Paraburkholderia kirstenboschensis
KEGG pathway pkf00230
Organism: Paraburkholderia kirstenboschensis (Prokaryotes > Bacteria > Betaproteobacteria > Paraburkholderia)
The steps and any description are KEGG's general ones. This genome's genes are matched to them by orthology.
Class: Metabolism > Nucleotide metabolism

[De novo purine biosynthesis, PRPP + glutamine => IMP (module M00048, complete in this genome)]
1. 5-Phospho-alpha-D-ribose 1-diphosphate + L-Glutamine => 5-Phosphoribosylamine. 5-Phosphoribosylamine + Diphosphate + L-Glutamate <=> L-Glutamine + 5-Phospho-alpha-D-ribose 1-diphosphate + H2O (R01072, EC 2.4.2.14). Catalysed by amidophosphoribosyltransferase: purF (RW095_16185).
2. 5-Phosphoribosylamine => 5'-Phosphoribosylglycinamide. ATP + 5-Phosphoribosylamine + Glycine <=> ADP + Orthophosphate + 5'-Phosphoribosylglycinamide (R04144, EC 6.3.4.13). Catalysed by phosphoribosylamine---glycine ligase: purD (RW095_40650).
3. 5'-Phosphoribosylglycinamide => 5'-Phosphoribosyl-N-formylglycinamide. 10-Formyltetrahydrofolate + 5'-Phosphoribosylglycinamide <=> Tetrahydrofolate + 5'-Phosphoribosyl-N-formylglycinamide (R04325, EC 2.1.2.2). Catalysed by phosphoribosylglycinamide formyltransferase 1: purN (RW095_31345). Alternatively: Formate + ATP + 5'-Phosphoribosylglycinamide <=> ADP + Orthophosphate + 5'-Phosphoribosyl-N-formylglycinamide (R06974, EC 6.3.1.21). Catalysed by phosphoribosylglycinamide formyltransferase 2: purT (RW095_40280).
4. 5'-Phosphoribosyl-N-formylglycinamide => 2-(Formamido)-N1-(5'-phosphoribosyl)acetamidine. ATP + 5'-Phosphoribosyl-N-formylglycinamide + L-Glutamine + H2O <=> ADP + Orthophosphate + 2-(Formamido)-N1-(5'-phosphoribosyl)acetamidine + L-Glutamate (R04463, EC 6.3.5.3). Catalysed by phosphoribosylformylglycinamidine synthase: purL (RW095_27715).
5. 2-(Formamido)-N1-(5'-phosphoribosyl)acetamidine => Aminoimidazole ribotide. ATP + 2-(Formamido)-N1-(5'-phosphoribosyl)acetamidine <=> ADP + Orthophosphate + Aminoimidazole ribotide (R04208, EC 6.3.3.1). Catalysed by phosphoribosylformylglycinamidine cyclo-ligase: purM (RW095_37685).
6. Aminoimidazole ribotide => 5-Carboxyamino-1-(5-phospho-D-ribosyl)imidazole. ATP + Aminoimidazole ribotide + HCO3- <=> ADP + Orthophosphate + 5-Carboxyamino-1-(5-phospho-D-ribosyl)imidazole (R07404, EC 6.3.4.18). Catalysed by 5-(carboxyamino)imidazole ribonucleotide synthase: RW095_32020.
7. 5-Carboxyamino-1-(5-phospho-D-ribosyl)imidazole <=> 1-(5-Phospho-D-ribosyl)-5-amino-4-imidazolecarboxylate (R07405, EC 5.4.99.18). Catalysed by 5-(carboxyamino)imidazole ribonucleotide mutase: purE (RW095_32025).
8. 1-(5-Phospho-D-ribosyl)-5-amino-4-imidazolecarboxylate <=> 1-(5'-Phosphoribosyl)-5-amino-4-(N-succinocarboxamide)-imidazole. ATP + 1-(5-Phospho-D-ribosyl)-5-amino-4-imidazolecarboxylate + L-Aspartate <=> ADP + Orthophosphate + 1-(5'-Phosphoribosyl)-5-amino-4-(N-succinocarboxamide)-imidazole (R04591, EC 6.3.2.6). Catalysed by phosphoribosylaminoimidazole-succinocarboxamide synthase: RW095_32030.
9. 1-(5'-Phosphoribosyl)-5-amino-4-(N-succinocarboxamide)-imidazole <=> 1-(5'-Phosphoribosyl)-5-amino-4-imidazolecarboxamide. 1-(5'-Phosphoribosyl)-5-amino-4-(N-succinocarboxamide)-imidazole <=> Fumarate + 1-(5'-Phosphoribosyl)-5-amino-4-imidazolecarboxamide (R04559, EC 4.3.2.2). Catalysed by adenylosuccinate lyase: purB (RW095_32475).
10. 1-(5'-Phosphoribosyl)-5-amino-4-imidazolecarboxamide => 1-(5'-Phosphoribosyl)-5-formamido-4-imidazolecarboxamide. 10-Formyltetrahydrofolate + 1-(5'-Phosphoribosyl)-5-amino-4-imidazolecarboxamide <=> Tetrahydrofolate + 1-(5'-Phosphoribosyl)-5-formamido-4-imidazolecarboxamide (R04560, EC 2.1.2.3). Catalysed by phosphoribosylaminoimidazolecarboxamide formyltransferase / IMP cyclohydrolase: purH (RW095_32350).
11. 1-(5'-Phosphoribosyl)-5-formamido-4-imidazolecarboxamide <=> IMP. IMP + H2O <=> 1-(5'-Phosphoribosyl)-5-formamido-4-imidazolecarboxamide (R01127, EC 3.5.4.10). Catalysed by phosphoribosylaminoimidazolecarboxamide formyltransferase / IMP cyclohydrolase: purH.

[Purine degradation, xanthine => urea (module M00546, complete in this genome)]
1. Xanthine => Urate. Xanthine + NAD+ + H2O <=> Urate + NADH + H+ (R02103, EC 1.17.1.4). Catalysed by xanthine dehydrogenase YagR molybdenum-binding subunit: RW095_21315, RW095_00735, RW095_04395, RW095_11970; xanthine dehydrogenase YagS FAD-binding subunit: RW095_21310, RW095_00730, RW095_04400, RW095_11965; xanthine dehydrogenase small subunit: xdhA (RW095_23170), xdhA (RW095_37890); xanthine dehydrogenase large subunit: xdhB (RW095_23165), xdhB (RW095_37895); xanthine dehydrogenase YagT iron-sulfur-binding subunit: RW095_21305, RW095_00725, RW095_04405, RW095_11960.
2. Urate => 5-Hydroxyisourate. Urate + NADH + H+ + Oxygen <=> 5-Hydroxyisourate + NAD+ + H2O (R09514, EC 1.14.13.113). Catalysed by FAD-dependent urate hydroxylase: RW095_09060.
3. 5-Hydroxyisourate => 5-Hydroxy-2-oxo-4-ureido-2,5-dihydro-1H-imidazole-5-carboxylate. 5-Hydroxyisourate + H2O <=> 5-Hydroxy-2-oxo-4-ureido-2,5-dihydro-1H-imidazole-5-carboxylate (R06601, EC 3.5.2.17). Catalysed by 5-hydroxyisourate hydrolase: uraH (RW095_29340).
4. 5-Hydroxy-2-oxo-4-ureido-2,5-dihydro-1H-imidazole-5-carboxylate => (S)-Allantoin. 5-Hydroxy-2-oxo-4-ureido-2,5-dihydro-1H-imidazole-5-carboxylate <=> (S)-Allantoin + CO2 (R06604, EC 4.1.1.97). Catalysed by 2-oxo-4-hydroxy-4-carboxy-5-ureidoimidazoline decarboxylase: uraD (RW095_29360).
5. (S)-Allantoin <=> Allantoate. (S)-Allantoin + H2O <=> Allantoate (R02425, EC 3.5.2.5). Catalysed by allantoinase: RW095_03950, puuE (RW095_29365).
6. Allantoate <=> Urea. Allantoate + H2O <=> (S)-Ureidoglycolate + Urea (R02422, EC 3.5.3.4). Catalysed by allantoicase: alc (RW095_29355).

[Adenine ribonucleotide degradation, AMP => Urate (module M00958, complete in this genome)]
1. AMP => IMP. Reaction R00181. No gene is listed for this step.
2. IMP => Inosine. IMP + H2O <=> Inosine + Orthophosphate (R01126, EC 3.1.3.5). Catalysed by 5'-nucleotidase: RW095_37150; 5'/3'-nucleotidase: surE (RW095_27370).
3. From the substrate of step 1: AMP => Adenosine. AMP + H2O <=> Adenosine + Orthophosphate (R00183, EC 3.1.3.5). Catalysed by 5'-nucleotidase: RW095_37150; 5'/3'-nucleotidase: surE.
4. Adenosine => Inosine. Adenosine + H2O <=> Inosine + Ammonia (R01560, EC 3.5.4.4). Catalysed by purine-nucleoside/S-methyl-5'-thioadenosine phosphorylase / adenosine deaminase: pgeF (RW095_27410).
5. Inosine <=> Hypoxanthine. Inosine + Orthophosphate <=> Hypoxanthine + alpha-D-Ribose 1-phosphate (R01863, EC 2.4.2.1). Catalysed by purine-nucleoside/S-methyl-5'-thioadenosine phosphorylase / adenosine deaminase: pgeF; purine/pyrimidine-nucleoside phosphorylase: RW095_16485.
6. Hypoxanthine => Xanthine. Hypoxanthine + NAD+ + H2O <=> Xanthine + NADH + H+ (R01768, EC 1.17.1.4). Catalysed by xanthine dehydrogenase YagR molybdenum-binding subunit: RW095_21315, RW095_00735, RW095_04395, RW095_11970; xanthine dehydrogenase YagS FAD-binding subunit: RW095_21310, RW095_00730, RW095_04400, RW095_11965; xanthine dehydrogenase small subunit: xdhA; xanthine dehydrogenase large subunit: xdhB; xanthine dehydrogenase YagT iron-sulfur-binding subunit: RW095_21305, RW095_00725, RW095_04405, RW095_11960.
7. Xanthine => Urate. Reaction R02103 (RW095_21315, RW095_00735, RW095_04395, RW095_11970, RW095_21310, RW095_00730, RW095_04400, RW095_11965, xdhA, xdhB, RW095_21305, RW095_00725, RW095_04405, RW095_11960), as in step 1 of module M00546.

[Guanine ribonucleotide biosynthesis, IMP => GDP,GTP (module M00050, complete in this genome)]
1. IMP => Xanthosine 5'-phosphate. IMP + NAD+ + H2O <=> Xanthosine 5'-phosphate + NADH + H+ (R01130, EC 1.1.1.205). Catalysed by IMP dehydrogenase: guaB (RW095_26045).
2. Xanthosine 5'-phosphate => GMP. ATP + Xanthosine 5'-phosphate + Ammonia <=> AMP + Diphosphate + GMP (R01230, EC 6.3.5.2). Catalysed by GMP synthase (glutamine-hydrolysing): guaA (RW095_26055), RW095_34950. Alternatively: ATP + Xanthosine 5'-phosphate + L-Glutamine + H2O <=> AMP + Diphosphate + GMP + L-Glutamate (R01231, EC 6.3.5.2). Catalysed by GMP synthase (glutamine-hydrolysing): guaA, RW095_34950.
3. GMP <=> GDP. ATP + GMP <=> ADP + GDP (R00332, EC 2.7.4.8). Catalysed by guanylate kinase: gmk (RW095_22945).
4. GDP <=> GTP. ATP + GDP <=> ADP + GTP (R00330, EC 2.7.4.6). Catalysed by nucleoside-diphosphate kinase: ndk (RW095_25440).

[Adenine ribonucleotide biosynthesis, IMP => ADP,ATP (module M00049, complete in this genome)]
1. IMP => N6-(1,2-Dicarboxyethyl)-AMP. GTP + IMP + L-Aspartate <=> GDP + Orthophosphate + N6-(1,2-Dicarboxyethyl)-AMP (R01135, EC 6.3.4.4). Catalysed by adenylosuccinate synthase: RW095_25510.
2. N6-(1,2-Dicarboxyethyl)-AMP => AMP. N6-(1,2-Dicarboxyethyl)-AMP <=> Fumarate + AMP (R01083, EC 4.3.2.2). Catalysed by adenylosuccinate lyase: purB.
3. AMP <=> ADP. ATP + AMP <=> 2 ADP (R00127, EC 2.7.4.3). Catalysed by adenylate kinase: adk (RW095_31580).
4. ADP <=> ATP. ATP + NDP <=> ADP + Nucleoside triphosphate (R00331, EC 2.7.4.6). Catalysed by nucleoside-diphosphate kinase: ndk.

[Deoxyribonucleotide biosynthesis, ADP/GDP/CDP/UDP => dATP/dGTP/dCTP/dUTP (module M00053, complete in this genome)]
1. ADP => dADP. dADP + Thioredoxin disulfide + H2O <=> Thioredoxin + ADP (R02017, EC 1.17.4.1). Catalysed by ribonucleoside-diphosphate reductase alpha chain: RW095_32790, RW095_09000; ribonucleoside-diphosphate reductase beta chain: RW095_32785.
2. dADP <=> dATP. ATP + dADP <=> ADP + dATP (R01137, EC 2.7.4.6). Catalysed by nucleoside-diphosphate kinase: ndk.
3. New starting compound: GDP => dGDP. dGDP + Thioredoxin disulfide + H2O <=> GDP + Thioredoxin (R02019, EC 1.17.4.1). Catalysed by ribonucleoside-diphosphate reductase alpha chain: RW095_32790, RW095_09000; ribonucleoside-diphosphate reductase beta chain: RW095_32785.
4. dGDP <=> dGTP. ATP + dGDP <=> ADP + dGTP (R01857, EC 2.7.4.6). Catalysed by nucleoside-diphosphate kinase: ndk.
5. New starting compound: CDP => dCDP. dCDP + Thioredoxin disulfide + H2O <=> Thioredoxin + CDP (R02024, EC 1.17.4.1). Catalysed by ribonucleoside-diphosphate reductase alpha chain: RW095_32790, RW095_09000; ribonucleoside-diphosphate reductase beta chain: RW095_32785.
6. dCDP => dCTP. ATP + dCDP <=> ADP + dCTP (R02326, EC 2.7.4.6). Catalysed by nucleoside-diphosphate kinase: ndk.
7. New starting compound: UDP => dUDP. dUDP + Thioredoxin disulfide + H2O <=> Thioredoxin + UDP (R02018, EC 1.17.4.1). Catalysed by ribonucleoside-diphosphate reductase alpha chain: RW095_32790, RW095_09000; ribonucleoside-diphosphate reductase beta chain: RW095_32785.
8. dUDP => dUTP. ATP + dUDP <=> ADP + dUTP (R02331, EC 2.7.4.6). Catalysed by nucleoside-diphosphate kinase: ndk.

[Guanine ribonucleotide degradation, GMP => Urate (module M00959, complete in this genome)]
1. GMP => Guanosine. GMP + H2O <=> Guanosine + Orthophosphate (R01227, EC 3.1.3.5). Catalysed by 5'-nucleotidase: RW095_37150; 5'/3'-nucleotidase: surE.
2. Guanosine <=> Guanine. Guanosine + Orthophosphate <=> Guanine + alpha-D-Ribose 1-phosphate (R02147, EC 2.4.2.1). Catalysed by purine-nucleoside/S-methyl-5'-thioadenosine phosphorylase / adenosine deaminase: pgeF; purine/pyrimidine-nucleoside phosphorylase: RW095_16485.
3. Guanine => Xanthine. Guanine + H2O <=> Xanthine + Ammonia (R01676, EC 3.5.4.3). Catalysed by guanine deaminase: guaD (RW095_23150).
4. Xanthine => Urate. Reaction R02103 (RW095_21315, RW095_00735, RW095_04395, RW095_11970, RW095_21310, RW095_00730, RW095_04400, RW095_11965, xdhA, xdhB, RW095_21305, RW095_00725, RW095_04405, RW095_11960), as in step 1 of module M00546.

[Further reactions]
D-Ribose 5-phosphate => 5-Phospho-alpha-D-ribose 1-diphosphate. ATP + D-Ribose 5-phosphate <=> AMP + 5-Phospho-alpha-D-ribose 1-diphosphate (R01049, EC 2.7.6.1). Catalysed by ribose-phosphate pyrophosphokinase: RW095_36880.
1-(5'-Phosphoribosyl)-5-amino-4-imidazolecarboxamide <=> 5-Amino-4-imidazolecarboxyamide. 1-(5'-Phosphoribosyl)-5-amino-4-imidazolecarboxamide + Diphosphate <=> 5-Amino-4-imidazolecarboxyamide + 5-Phospho-alpha-D-ribose 1-diphosphate (R04378, EC 2.4.2.7). Catalysed by adenine phosphoribosyltransferase: RW095_36975.
AMP => Adenine. AMP + H2O <=> Adenine + D-Ribose 5-phosphate (R00182, EC 3.2.2.4). Catalysed by AMP nucleosidase: RW095_16350.
Adenine => Hypoxanthine. Adenine + H2O <=> Hypoxanthine + Ammonia (R01244, EC 3.5.4.2). Catalysed by adenine deaminase: RW095_23155.
Hypoxanthine => IMP. IMP + Diphosphate <=> Hypoxanthine + 5-Phospho-alpha-D-ribose 1-diphosphate (R01132, EC 2.4.2.8). Catalysed by hypoxanthine phosphoribosyltransferase: RW095_32815.
dAMP <=> dADP. ATP + dAMP <=> ADP + dADP (R01547, EC 2.7.4.3). Catalysed by adenylate kinase: adk.
dAMP <=> Deoxyadenosine. dAMP + H2O <=> Deoxyadenosine + Orthophosphate (R02088, EC 3.1.3.5). Catalysed by 5'-nucleotidase: RW095_37150; 5'/3'-nucleotidase: surE.
AMP <=> Adenine. AMP + Diphosphate <=> Adenine + 5-Phospho-alpha-D-ribose 1-diphosphate (R00190, EC 2.4.2.7). Catalysed by adenine phosphoribosyltransferase: RW095_36975.
Adenosine <=> AMP. ATP + Adenosine <=> ADP + AMP (R00185, EC 2.7.1.20). Catalysed by adenosine kinase: RW095_32765.
Adenosine <=> Adenine. Adenosine + Orthophosphate <=> Adenine + alpha-D-Ribose 1-phosphate (R01561, EC 2.4.2.1). Catalysed by purine-nucleoside/S-methyl-5'-thioadenosine phosphorylase / adenosine deaminase: pgeF; purine/pyrimidine-nucleoside phosphorylase: RW095_16485.
Xanthine => Xanthosine 5'-phosphate. Xanthosine 5'-phosphate + Diphosphate <=> Xanthine + 5-Phospho-alpha-D-ribose 1-diphosphate (R02142, EC 2.4.2.8). Catalysed by hypoxanthine phosphoribosyltransferase: RW095_32815.
Xanthosine 5'-phosphate => Xanthosine. Xanthosine 5'-phosphate + H2O <=> Xanthosine + Orthophosphate (R02719, EC 3.1.3.5). Catalysed by 5'-nucleotidase: RW095_37150; 5'/3'-nucleotidase: surE.
Xanthosine <=> Xanthine. Xanthosine + Orthophosphate <=> Xanthine + alpha-D-Ribose 1-phosphate (R02297, EC 2.4.2.1). Catalysed by purine/pyrimidine-nucleoside phosphorylase: RW095_16485.
(S)-Allantoin <=> (R)(-)-Allantoin (R03925, EC 5.1.99.3). Catalysed by allantoin racemase: RW095_29370.
(S)-Ureidoglycolate <=> Urea + Glyoxylate. (S)-Ureidoglycolate <=> Glyoxylate + Urea (R00776, EC 4.3.2.3). Catalysed by ureidoglycolate lyase: RW095_03955, RW095_29350; ureidoglycolate lyase: RW095_15520.
Urea => HCO3- + Ammonia. Urea + 2 H2O <=> HCO3- + 2 Ammonia (R13420, EC 3.5.1.5). Catalysed by urease subunit alpha: ureC (RW095_39135); urease subunit beta: RW095_39140; urease subunit gamma: ureA (RW095_39145).
ADP => P1,P4-Bis(5'-adenosyl)tetraphosphate. ADP + ATP <=> Orthophosphate + P1,P4-Bis(5'-adenosyl)tetraphosphate (R00126, EC 2.7.7.53). Catalysed by sulfate adenylyltransferase (ADP) / ATP adenylyltransferase: RW095_18885.
P1,P4-Bis(5'-adenosyl)tetraphosphate => ADP. P1,P4-Bis(5'-adenosyl)tetraphosphate + H2O <=> 2 ADP (R00125, EC 3.6.1.41). Catalysed by bis(5'-nucleosyl)-tetraphosphatase (symmetrical): RW095_38885.
ATP => 3',5'-Cyclic AMP. ATP <=> 3',5'-Cyclic AMP + Diphosphate (R00089, EC 4.6.1.1). Catalysed by adenylate cyclase: RW095_06515.
3',5'-Cyclic AMP => AMP. 3',5'-Cyclic AMP + H2O <=> AMP (R00191, EC 3.1.4.53). Catalysed by 3',5'-cyclic-AMP phosphodiesterase: RW095_24945.
Guanine => GMP. GMP + Diphosphate <=> Guanine + 5-Phospho-alpha-D-ribose 1-diphosphate (R01229, EC 2.4.2.8). Catalysed by hypoxanthine phosphoribosyltransferase: RW095_32815.
dGTP => dGMP. dGTP + H2O <=> dGMP + Diphosphate (R01855, EC 3.6.1.-). Catalysed by XTP/dITP diphosphohydrolase: rdgB (RW095_22930).
dGMP <=> Deoxyguanosine. dGMP + H2O <=> Deoxyguanosine + Orthophosphate (R01968, EC 3.1.3.5). Catalysed by 5'-nucleotidase: RW095_37150; 5'/3'-nucleotidase: surE.
dGMP <=> dGDP. ATP + dGMP <=> ADP + dGDP (R02090, EC 2.7.4.8). Catalysed by guanylate kinase: gmk.
N6-Succino-2-amino-2'-deoxyadenylate => dZMP. N6-Succino-2-amino-2'-deoxyadenylate <=> dZMP + Fumarate (R12851, EC 4.3.2.2). Catalysed by adenylosuccinate lyase: purB.
dZMP => dZDP. dZMP + ATP <=> dZDP + ADP (R12852, EC 2.7.4.8). Catalysed by guanylate kinase: gmk.
dZDP => dZTP. dZDP + ATP <=> dZTP + ADP (R12853, EC 2.7.4.6). Catalysed by nucleoside-diphosphate kinase: ndk.
dGTP => Deoxyguanosine. dGTP + H2O <=> Deoxyguanosine + Triphosphate (R01856, EC 3.1.5.1). Catalysed by dGTPase: RW095_33610.
GTP => Guanosine 3'-diphosphate 5'-triphosphate. ATP + GTP <=> AMP + Guanosine 3'-diphosphate 5'-triphosphate (R00429, EC 2.7.6.5). Catalysed by GTP pyrophosphokinase: RW095_24490; GTP diphosphokinase / guanosine-3',5'-bis(diphosphate) 3'-diphosphatase: RW095_22955.
Guanosine 3'-diphosphate 5'-triphosphate <=> Guanosine 3',5'-bis(diphosphate). Guanosine 3'-diphosphate 5'-triphosphate + H2O <=> Guanosine 3',5'-bis(diphosphate) + Orthophosphate (R03409, EC 3.6.1.11, 3.6.1.40). Catalysed by exopolyphosphatase / guanosine-5'-triphosphate,3'-diphosphate pyrophosphatase: ppx (RW095_24100).
Guanosine 3',5'-bis(diphosphate) <=> GDP. Guanosine 3',5'-bis(diphosphate) + H2O <=> GDP + Diphosphate (R00336, EC 3.1.7.2). Catalysed by GTP diphosphokinase / guanosine-3',5'-bis(diphosphate) 3'-diphosphatase: RW095_22955.
GTP => 3',5'-Cyclic GMP. GTP <=> 3',5'-Cyclic GMP + Diphosphate (R00434, EC 4.6.1.1). Catalysed by adenylate cyclase: RW095_06515.
IDP <=> ITP. ATP + IDP <=> ADP + ITP (R00722, EC 2.7.4.6). Catalysed by nucleoside-diphosphate kinase: ndk.
ITP => IMP. ITP + H2O <=> IMP + Diphosphate (R00720, EC 3.6.1.66). Catalysed by XTP/dITP diphosphohydrolase: rdgB.
ADP-ribose => D-Ribose 5-phosphate. ADP-ribose + H2O <=> AMP + D-Ribose 5-phosphate (R01054, EC 3.6.1.13, 3.6.1.-). Catalysed by ADP-ribose diphosphatase: RW095_40955.
alpha-D-Ribose 1-phosphate <=> D-Ribose 5-phosphate (R01057, EC 5.4.2.2). Catalysed by phosphomannomutase / phosphoglucomutase: RW095_39100.
XTP => Xanthosine 5'-phosphate. XTP + H2O <=> Xanthosine 5'-phosphate + Diphosphate (R02720, EC 3.6.1.66). Catalysed by XTP/dITP diphosphohydrolase: rdgB.
dIDP <=> dITP. ATP + dIDP <=> ADP + dITP (R03530, EC 2.7.4.6). Catalysed by nucleoside-diphosphate kinase: ndk.
dITP => 2'-Deoxyinosine 5'-phosphate. dITP + H2O <=> 2'-Deoxyinosine 5'-phosphate + Diphosphate (R03531, EC 3.6.1.66). Catalysed by XTP/dITP diphosphohydrolase: rdgB.
3'-AMP => Adenosine. 3'-AMP + H2O <=> Adenosine + Orthophosphate (R01562, EC 3.1.3.6). Catalysed by 5'/3'-nucleotidase: surE.
Guanosine 3'-phosphate => Guanosine. Guanosine 3'-phosphate + H2O <=> Guanosine + Orthophosphate (R02148, EC 3.1.3.6). Catalysed by 5'/3'-nucleotidase: surE.
Sulfate => Adenylyl sulfate. ATP + Sulfate <=> Diphosphate + Adenylyl sulfate (R00529, EC 2.7.7.4). Catalysed by sulfate adenylyltransferase subunit 1: RW095_39330; sulfate adenylyltransferase subunit 2: cysD (RW095_39325).
Adenylyl sulfate => P1,P4-Bis(5'-adenosyl)tetraphosphate. Adenylyl sulfate + ATP <=> Sulfate + P1,P4-Bis(5'-adenosyl)tetraphosphate (R01618, EC 2.7.7.53). Catalysed by sulfate adenylyltransferase (ADP) / ATP adenylyltransferase: RW095_18885.

[Modules complete in this genome]
De novo purine biosynthesis, PRPP + glutamine => IMP (M00048)
Adenine ribonucleotide biosynthesis, IMP => ADP,ATP (M00049)
Guanine ribonucleotide biosynthesis, IMP => GDP,GTP (M00050)
Deoxyribonucleotide biosynthesis, ADP/GDP/CDP/UDP => dATP/dGTP/dCTP/dUTP (M00053)
PRPP biosynthesis, ribose-5P => PRPP (M00005)
Purine degradation, xanthine => urea (M00546)
Guanine ribonucleotide degradation, GMP => Urate (M00959)
Adenine ribonucleotide degradation, AMP => Urate (M00958)
